Lysine biosynthesis in Parasynechococcus marenigrum WH 8102

Genome GCF_000195975.1 (Cyanobacteriota); 8 of 12 orthologous groups present.

- MetL1, Aspartate kinase (COG0527; EC 2.7.2.4): TX72_RS00345 (WP_011126948.1, 600 aa)
- Asd, Aspartate-semialdehyde dehydrogenase (COG0136; EC 1.2.1.11): TX72_RS00325 (WP_042504046.1, 340 aa)
- DapA, 4-hydroxy-tetrahydrodipicolinate synthase (COG0329; EC 4.3.3.7): TX72_RS00330 (WP_011126945.1, 302 aa)
- DapB, 4-hydroxy-tetrahydrodipicolinate reductase (COG0289; EC 1.17.1.8): TX72_RS04030 (WP_011127684.1, 277 aa)
- AbgB, N-acetyldiaminopimelate deacetylase (COG1473; EC 3.5.1.47): TX72_RS00690 (WP_011127014.1, 391 aa)
- DapF, Diaminopimelate epimerase (COG0253; EC 5.1.1.7): TX72_RS06285 (WP_011128118.1, 364 aa)
- LysA, Diaminopimelate decarboxylase (COG0019; EC 4.1.1.20): TX72_RS04650 (WP_011127801.1, 459 aa)
- LysX, LysW-2-aminoadipate ligase (COG0189; EC 6.3.2.43): TX72_RS06970 (WP_011128248.1, 466 aa), TX72_RS11660 (WP_011129162.1, 307 aa)
Not found in this genome: DapD (COG2171), ARO8 (COG1167), Lys2b (COG3320), Saccharopine reductase (COG1748)
